Asparagine biosynthesis in Candidatus Syntrophocurvum alkaliphilum

Genome GCF_009734445.1 (Clostridia); 1 of 2 orthologous groups present.

- AsnB, Asparagine synthetase B (glutamine-hydrolyzing) (COG0367; EC 6.3.5.4): SYNTR_RS11115 (WP_156204574.1, 476 aa)
Not found in this genome: AsnA (COG2502)
